Gut microbiome atlas model msp_1157: Glycerophospholipid metabolism
Organism: unclassified RF39 Mollicutes (metagenomic species pangenome msp_1157)
4 reactions.
The model file names no subsystems; reactions are grouped by the subsystem or pathway that their identifiers have in BiGG, VMH, KEGG or MetaCyc, so a group may be only a fragment of its pathway.

1. sn-Glycerol-3-phosphate:NAD+ 2-oxidoreductase (rxn00611), EC 1.1.1.8, 1.1.1.94, 1.1.1.261
   NADH + H+ + Glycerone-phosphate -> NAD + Glycerol-3-phosphate  (cytosol)

2. CDPdiacylglycerol:sn-glycerol-3-phosphate 3-phosphatidyltransferase (rxn06045), EC 2.7.8.5
   Glycerol-3-phosphate + CDP-diacylglycerol -> CMP + Phosphatidylglycerophosphate  (cytosol)

3. CTP:phosphatidate cytidyltransferase (rxn06043), EC 2.7.7.41
   CTP + 1,2-diacyl-sn-glycerol 3-phosphate <-> PPi + CDP-diacylglycerol  (cytosol)

4. rxn06233, EC 1.1.1.101
   NADPH + H+ + Acylglycerone phosphate -> NADP + 1-Acyl-sn-glycerol 3-phosphate  (cytosol)